Organism: Aestuariispira insulae. Proteins placed by automatic annotation (unreviewed entries).

Sub-pathway: dimethylallyl diphosphate from (2E)-4-hydroxy-3-methylbutenyl diphosphate
Step 1 of 1: 4-hydroxy-3-methylbut-2-enyl diphosphate reductase (EC 1.17.7.4). Genes: ispH (DFP90_10783, A0A3D9HGI7)
  dimethylallyl diphosphate + 2 oxidized [2Fe-2S]-[ferredoxin] + H2O = (2E)-4-hydroxy-3-methylbut-2-enyl diphosphate + 2 reduced [2Fe-2S]-[ferredoxin] + 2 H(+) [RHEA:24825]
  isopentenyl diphosphate + 2 oxidized [2Fe-2S]-[ferredoxin] + H2O = (2E)-4-hydroxy-3-methylbut-2-enyl diphosphate + 2 reduced [2Fe-2S]-[ferredoxin] + 2 H(+) [RHEA:24488]

Sub-pathway: dimethylallyl diphosphate from isopentenyl diphosphate
Step 1 of 1: isopentenyl-diphosphate Delta-isomerase (EC 5.3.3.2). Genes: idi (DFP90_1243, A0A3D9H1H3)
  isopentenyl diphosphate = dimethylallyl diphosphate [RHEA:23284]

Pathway: dimethylallyl diphosphate biosynthesis (isoprenoid biosynthesis) in Aestuariispira insulae.
